L-glutamine degradation II

Organism: Bifidobacterium breve 689b
Source: Bifidobacterium_breve_689b_PGDB PathoLogic 1.0 (computationally predicted pathway/genome database)

Identifier: GLUTAMINEFUM-PWY
Pathway class: L-glutamine Degradation
Linked pathways: L-glutamate -> L-glutamate degradation II
Evidence: computational

Steps:
1. L-glutamine + 2-oxoglutarate + NADPH + H+ => 2 L-glutamate + NADP+ (EC 1.4.1.13; GLUTAMATESYN-RXN)
   enzyme: Glutamate synthase [NADPH] large chain, encoded by gltB (KFKCNJGC_00965)
   enzyme: Glutamate synthase [NADPH] small chain, encoded by gltD (KFKCNJGC_00966)

Genes (2): gltB, gltD
